Organism: Spirodela polyrhiza
Source: MapMan bin assignment (PLAZA 5.0)

Genes assigned to this bin (2):
- Spipo5G0017600
- Spipo5G0017700

MapMan bin: RNA processing > pre-mRNA splicing > U2-type-intron-specific major spliceosome > U4/U6 U5 small nuclear ribonucleoprotein particle (snRNP) > protein factor (USP39)
Identifier: 16.2.1.5.4
Parent bin: RNA processing > pre-mRNA splicing > U2-type-intron-specific major spliceosome > U4/U6 U5 small nuclear ribonucleoprotein particle (snRNP)
